Phosphatidylglycerol biosynthesis in Zosterops lateralis melanops

Class: Phospholipid metabolism. Proteins placed by automatic annotation (unreviewed entries).

Sub-pathway: phosphatidylglycerol from CDP-diacylglycerol
Step 1 of 2: CDP-diacylglycerol--glycerol-3-phosphate 1-phosphatidyltransferase (EC 2.7.8.5). Genes: ENSZLMG00000010713.1 (A0A8D2PLE4)
  a CDP-1,2-diacyl-sn-glycerol + sn-glycerol 3-phosphate = a 1,2-diacyl-sn-glycero-3-phospho-(1'-sn-glycero-3'-phosphate) + CMP + H(+) [RHEA:12593]
